Cholesterol biosynthesis in Oceanites oceanicus

Class: Steroid biosynthesis. Proteins placed by automatic annotation (unreviewed entries).

Member: Delta(14)-sterol reductase (EC 1.3.1.70). Genes: Lbr (OCEOCE_R00390, A0A7K8TXW3)
  4,4-dimethyl-5alpha-cholesta-8,24-dien-3beta-ol + NADP(+) = 4,4-dimethyl-5alpha-cholesta-8,14,24-trien-3beta-ol + NADPH + H(+) [RHEA:18561]
  4,4-dimethyl-8,14-cholestadien-3beta-ol + NADPH + H(+) = 4,4-dimethyl-5alpha-cholest-8-en-3beta-ol + NADP(+) [RHEA:46812]
  5alpha-cholest-8,14-dien-3beta-ol + NADPH + H(+) = 5alpha-cholest-8-en-3beta-ol + NADP(+) [RHEA:46456]
Member: diphosphomevalonate decarboxylase (EC 4.1.1.33). Genes: Mvd (OCEOCE_R05079, A0A7K8UFZ8)
  (R)-5-diphosphomevalonate + ATP = isopentenyl diphosphate + ADP + CO2 + phosphate [RHEA:23732]
